Peptidoglycan biosynthesis in Streptomyces vinaceus

Class: Cell wall biogenesis. Proteins placed by automatic annotation (unreviewed entries).

Member: D-alanine--D-alanine ligase (EC 6.3.2.4). Genes: ddl (CP980_09645, A0A5J6J361)
  2 D-alanine + ATP = D-alanyl-D-alanine + ADP + phosphate + H(+) [RHEA:11224]
Member: UDP-N-acetylmuramate dehydrogenase (EC 1.3.1.98). Genes: murB (CP980_14035, A0A5J6JBH0)
  UDP-N-acetyl-alpha-D-muramate + NADP(+) = UDP-N-acetyl-3-O-(1-carboxyvinyl)-alpha-D-glucosamine + NADPH + H(+) [RHEA:12248]
Member: UDP-N-acetylmuramoyl-L-alanine--D-glutamate ligase (EC 6.3.2.9). Genes: murD (CP980_24420, A0A5J6JQT3)
  UDP-N-acetyl-alpha-D-muramoyl-L-alanine + D-glutamate + ATP = UDP-N-acetyl-alpha-D-muramoyl-L-alanyl-D-glutamate + ADP + phosphate + H(+) [RHEA:16429]
Member: UDP-N-acetylglucosamine 1-carboxyvinyltransferase (EC 2.5.1.7). Genes: murA (CP980_20860, A0A5J6J8J1)
  phosphoenolpyruvate + UDP-N-acetyl-alpha-D-glucosamine = UDP-N-acetyl-3-O-(1-carboxyvinyl)-alpha-D-glucosamine + phosphate [RHEA:18681]
Member: UDP-N-acetylmuramate--L-alanine ligase (EC 6.3.2.8). Genes: murC (CP980_07545, A0A5J6J825)
  UDP-N-acetyl-alpha-D-muramate + L-alanine + ATP = UDP-N-acetyl-alpha-D-muramoyl-L-alanine + ADP + phosphate + H(+) [RHEA:23372]
Member: UDP-N-acetylmuramoyl-L-alanyl-D-glutamate--2,6-diaminopimelate ligase (EC 6.3.2.13). Genes: murE (CP980_24405, A0A5J6JCT0), murE (CP980_32500, A0A5J6JE75)
  UDP-N-acetyl-alpha-D-muramoyl-L-alanyl-D-glutamate + meso-2,6-diaminopimelate + ATP = UDP-N-acetyl-alpha-D-muramoyl-L-alanyl-gamma-D-glutamyl-meso-2,6-diaminopimelate + ADP + phosphate + H(+) [RHEA:23676]
Member: UDP-N-acetylmuramoyl-tripeptide--D-alanyl-D-alanine ligase (EC 6.3.2.10). Genes: murF (CP980_24410, A0A5J6JGR3)
  D-alanyl-D-alanine + UDP-N-acetyl-alpha-D-muramoyl-L-alanyl-gamma-D-glutamyl-meso-2,6-diaminopimelate + ATP = UDP-N-acetyl-alpha-D-muramoyl-L-alanyl-gamma-D-glutamyl-meso-2,6-diaminopimeloyl-D-alanyl-D-alanine + ADP + phosphate + H(+) [RHEA:28374]
Member: phospho-N-acetylmuramoyl-pentapeptide-transferase (EC 2.7.8.13). Genes: mraY (CP980_24415, A0A5J6JB43)
  UDP-N-acetyl-alpha-D-muramoyl-L-alanyl-gamma-D-glutamyl-meso-2,6-diaminopimeloyl-D-alanyl-D-alanine + di-trans,octa-cis-undecaprenyl phosphate = di-trans,octa-cis-undecaprenyl diphospho-N-acetyl-alpha-D-muramoyl-L-alanyl-D-glutamyl-meso-2,6-diaminopimeloyl-D-alanyl-D-alanine + UMP [RHEA:28386]
Member: undecaprenyldiphospho-muramoylpentapeptide beta-N-acetylglucosaminyltransferase (EC 2.4.1.227). Genes: murG (CP980_00030, A0A5J6J0Q7), murG (CP980_24430, A0A5J6J9E4), murG (CP980_24510, A0A5J6JDU6)
  di-trans,octa-cis-undecaprenyl diphospho-N-acetyl-alpha-D-muramoyl-L-alanyl-D-glutamyl-meso-2,6-diaminopimeloyl-D-alanyl-D-alanine + UDP-N-acetyl-alpha-D-glucosamine = di-trans,octa-cis-undecaprenyl diphospho-[N-acetyl-alpha-D-glucosaminyl-(1->4)]-N-acetyl-alpha-D-muramoyl-L-alanyl-D-glutamyl-meso-2,6-diaminopimeloyl-D-alanyl-D-alanine + UDP + H(+) [RHEA:31227]
Member: lipid II isoglutaminyl synthase (glutamine-hydrolyzing) (EC 6.3.5.13); glutaminase (EC 3.5.1.2). Genes: gatD (CP980_28680, A0A5J6JM58)
  beta-D-GlcNAc-(1->4)-Mur2Ac(oyl-L-Ala-gamma-D-Glu-L-Lys-D-Ala-D-Ala)-di-trans,octa-cis-undecaprenyl diphosphate + L-glutamine + ATP + H2O = beta-D-GlcNAc-(1->4)-Mur2Ac(oyl-L-Ala-D-isoglutaminyl-L-Lys-D-Ala-D-Ala)-di-trans,octa-cis-undecaprenyl diphosphate + L-glutamate + ADP + phosphate + H(+) [RHEA:57928]
  L-glutamine + H2O = L-glutamate + NH4(+) [RHEA:15889]
Member: lipid II isoglutaminyl synthase (glutamine-hydrolyzing) (EC 6.3.5.13). Genes: murT (CP980_28685, A0A5J6JCA8)
  beta-D-GlcNAc-(1->4)-Mur2Ac(oyl-L-Ala-gamma-D-Glu-L-Lys-D-Ala-D-Ala)-di-trans,octa-cis-undecaprenyl diphosphate + L-glutamine + ATP + H2O = beta-D-GlcNAc-(1->4)-Mur2Ac(oyl-L-Ala-D-isoglutaminyl-L-Lys-D-Ala-D-Ala)-di-trans,octa-cis-undecaprenyl diphosphate + L-glutamate + ADP + phosphate + H(+) [RHEA:57928]
  beta-D-GlcNAc-(1->4)-Mur2Ac(oyl-L-Ala-gamma-D-Glu-L-Lys-D-Ala-D-Ala)-di-trans,octa-cis-undecaprenyl diphosphate + ATP = beta-D-GlcNAc-(1->4)-Mur2Ac(oyl-L-Ala-gamma-D-O-P-Glu-L-Lys-D-Ala-D-Ala)-di-trans,octa-cis-undecaprenyl diphosphate + ADP [RHEA:59488]
  beta-D-GlcNAc-(1->4)-Mur2Ac(oyl-L-Ala-gamma-D-O-P-Glu-L-Lys-D-Ala-D-Ala)-di-trans,octa-cis-undecaprenyl diphosphate + NH4(+) = beta-D-GlcNAc-(1->4)-Mur2Ac(oyl-L-Ala-D-isoglutaminyl-L-Lys-D-Ala-D-Ala)-di-trans,octa-cis-undecaprenyl diphosphate + phosphate + H(+) [RHEA:57932]
Other members. Genes: CP980_10205 (A0A5J6J2K0), CP980_13130 (A0A5J6J4Z8), CP980_13035 (A0A5J6J6X6), CP980_06685 (A0A5J6J7A1), CP980_12805 (A0A5J6J7B4), CP980_02295 (A0A5J6J8S5), CP980_10215 (A0A5J6JCV4), CP980_10200 (A0A5J6JIF8), CP980_24085 (A0A5J6JIS7)
